# Solute transport > carrier-mediated transport > MFS superfamily > ATP:ADP antiporter (NTT)

Organism: Salvia bowleyana
Source: MapMan bin assignment (PLAZA 5.0)

Genes assigned to this bin (2):
- SalBow2G0506
- SalBow2G0729

Identifier: 24.2.2.14
Parent bin: Solute transport > carrier-mediated transport > MFS superfamily
